tetrapyrrole biosynthesis I (from glutamate)

Organism: Zea mays NC358
Source: MaizeGDB_E2P2_NC358 E2P2 pathway table (computationally predicted pathway/genome database)

Identifier: PWY-5188
Pathway class: Tetrapyrrole Biosynthesis
Part of: superpathway of proto- and siroheme biosynthesis
Linked pathways: uroporphyrinogen-III -> heme b biosynthesis II (oxygen-independent) -> siroheme biosynthesis
Evidence in the reference record: experimental

Summary (from the reference record of this pathway):
Tetrapyrroles are compounds whose molecules have four rings of the pyrrole type, generally linked together by single-atom bridges between the alpha positions of the five-membered pyrrole rings. Tetrapyrroles function as a metal-binding cofactor in many important enzymes, proteins and pigments, such as heme, chlorophyll, cobalamine (vitamin B12), siroheme, and cofator F430. The biosynthesis of all of these cofactors start in a similar manner, with the production of the intermediate uroporphyrinogen-III. This intermediate is an important branch point: its methylation directs it toward siroheme, cobalamin or cofactor F430 synthesis, while decarboxylation directs it toward the synthesis of heme and chlorophyll [PMID 14633982]. The tetrapyrrole biosynthetic pathway shown here, which starts with glutamate, is found in plants, many bacteria (including Escherichia coli), and the archaea. The bisynthetic pathway proceed proceed through the important intermediate uroporphyrinogen-III, which is a major branch point that leads to biosynthesis of different tetrapyrrole compounds.

Reaction steps:
1. a tRNAglu + L-glutamate + ATP => an L-glutamyl-[tRNAGlu] + diphosphate + AMP (EC 6.1.1.17; GLURS-RXN)
   enzyme: glutamate--tRNA ligase, encoded by Zm00037ab003590, Zm00037ab119580, Zm00037ab155720, Zm00037ab210430, Zm00037ab214170, Zm00037ab232720, Zm00037ab259840, Zm00037ab341470, Zm00037ab406450
2. an L-glutamyl-[tRNAGlu] + NADPH + H+ => (S)-4-amino-5-oxopentanoate + NADP+ + a tRNAglu (EC 1.2.1.70; GLUTRNAREDUCT-RXN)
   enzyme: glutamyl-tRNA reductase, encoded by Zm00037ab044420, Zm00037ab222920, Zm00037ab436490
3. (S)-4-amino-5-oxopentanoate => 5-aminolevulinate (EC 5.4.3.8; GSAAMINOTRANS-RXN)
   enzyme: glutamate-1-semialdehyde 2,1-aminomutase, encoded by Zm00037ab295780
4. 2 5-aminolevulinate => H+ + 2 H2O + porphobilinogen (EC 4.2.1.24; PORPHOBILSYNTH-RXN)
   enzyme: porphobilinogen synthase, encoded by Zm00037ab229650
5. 4 porphobilinogen + H2O => preuroporphyrinogen + 4 ammonium (EC 2.5.1.61; OHMETHYLBILANESYN-RXN)
   enzyme: hydroxymethylbilane synthase, encoded by Zm00037ab209490, Zm00037ab235490
6. preuroporphyrinogen => uroporphyrinogen-III + H2O (EC 4.2.1.75; UROGENIIISYN-RXN)
   enzyme: uroporphyrinogen-III synthase, encoded by Zm00037ab006730

Genes (17): Zm00037ab003590, Zm00037ab119580, Zm00037ab155720, Zm00037ab210430, Zm00037ab214170, Zm00037ab232720, Zm00037ab259840, Zm00037ab341470, Zm00037ab406450, Zm00037ab044420, Zm00037ab222920, Zm00037ab436490, Zm00037ab295780, Zm00037ab229650, Zm00037ab209490, Zm00037ab235490, Zm00037ab006730
